A pathway in Equus caballus.

How the pathway is wired (the order is not curated; it follows the arrows of the diagram):
1. cell leads to IL12B:IL12A complex
2. IL12B:IL12A complex leads to cell
3. cell leads to cell
4. cell leads to IL2
5. cell leads to IL4
6. cell leads to IFNG
7. IFNG leads to cell
8. cell leads to CCL4

Also drawn, without a connecting line: IL12A:IL12B complex; TGFB1:TGFB2:TGFB3 complex; IL12RB1:IL12RB2 complex; IFNGR1:IFNGR2 complex; CD40LG; CD28; IL18R1; CXCR4; CCR1; CCR7; CCR2; CD4; CCR5; CXCR3; IFNG; CCR3; CCR4; IL4; IL4R; CCL3; CSF2; IL5

Members (29): CCL3, CCR7, CXCR4, IL12A, IL12B, IL4, IL5, TGFB1, TGFB2, TGFB3, CD4, IL2, CSF2, IFNG, CCL4, CD28, CD40LG, IL12RB1, IL12RB2, IL18R1, IL4R, IFNGR1, IFNGR2, CCR3, CCR4, CXCR3, CCR2, CCR1, CCR5

This is the pathway: Selective expression of chemokine receptors during T-cell polarization
Organism: Equus caballus. WikiPathways WP4494.
This pathway was inferred from Homo sapiens pathway WP4494.gpml (WP4494_r129228) with a 93.0% conversion rate.
Classified as: T-helper 1 cell; T cell; chemokine mediated signaling pathway; dendritic cell; T-helper 2 cell; macrophage

Selective expression of chemokine receptors during T-cell polarization.
Pathway based on Biocarta pathway (M4047).
https://cgap.nci.nih.gov/Pathways/BioCarta/h_nktPathway

The polarization of T cells into Th1 and Th2 cells is associated with their expression of subsets of chemokine receptors. While not being exposed to antigens, naïve T cells express CXCR4 and CCR7 receptors. TGF-beta van induce semi-naive T cells, that express a subset of CCR4 and CCR7 receptors. Th1 express CXCR3, CCR1, CCR2 and CCR5 receptors, while Th2 express CCR2, CCR3 and CCR5. However these subsets are not absolute as there is overlap between the expression of receptor subsets and thus between Th1 and Th2 cells.

Diagram labels: Macrophage; Dendritic cell; Th1 cell; Th0 cell; Tsn cell; Resevoir of semi naive T cells (Tsn); NK1+ CD4+/CD4-8- TcrAB+; Th2 cell
References:
- de Jong EC et al. (2005) Dendritic cell-mediated T cell polarization. Springer Semin Immunopathol. PMID 15609003